Glycerol degradation via glycerol kinase pathway in Thermosporothrix hazakensis

Class: Polyol metabolism. Proteins placed by automatic annotation (unreviewed entries).

Sub-pathway: sn-glycerol 3-phosphate from glycerol
Step 1 of 1: glycerol kinase (EC 2.7.1.30). Genes: glpK (EI42_03471, A0A326U4X4)
  glycerol + ATP = sn-glycerol 3-phosphate + ADP + H(+) [RHEA:21644]
